UDP-N-acetyl-alpha-D-glucosamine biosynthesis in Hwanghaeella grinnelliae

Class: Nucleotide-sugar biosynthesis. Proteins placed by automatic annotation (unreviewed entries).

Sub-pathway: UDP-N-acetyl-alpha-D-glucosamine from N-acetyl-alpha-D-glucosamine 1-phosphate
Step 1 of 1: UDP-N-acetylglucosamine diphosphorylase (EC 2.7.7.23); glucosamine-1-phosphate N-acetyltransferase (EC 2.3.1.157). Genes: glmU (EOI86_03690, A0A437QV80)
  N-acetyl-alpha-D-glucosamine 1-phosphate + UTP + H(+) = UDP-N-acetyl-alpha-D-glucosamine + diphosphate [RHEA:13509]
  alpha-D-glucosamine 1-phosphate + acetyl-CoA = N-acetyl-alpha-D-glucosamine 1-phosphate + CoA + H(+) [RHEA:13725]
